Methionine biosynthesis in Permianibacter aggregans HW001

Genome GCF_009756665.1 (Gammaproteobacteria); 7 of 10 orthologous groups present.

- ThrA, Homoserine dehydrogenase (COG0460; EC 1.1.1.3): E2H98_RS05050 (WP_133593041.1, 821 aa), E2H98_RS18640 (WP_133587295.1, 769 aa)
  (1) L-homoserine + NAD(+) = L-aspartate 4-semialdehyde + NADH + H(+). (2) L-homoserine + NADP(+) = L-aspartate 4-semialdehyde + NADPH + H(+)
- MetC, Cystathionine gamma-synthase (COG0626; EC 2.5.1.48): E2H98_RS02030 (WP_133592850.1, 387 aa), E2H98_RS09515 (WP_133593631.1, 397 aa), E2H98_RS18635 (WP_133587293.1, 399 aa)
  O-succinyl-L-homoserine + L-cysteine = L,L-cystathionine + succinate + H(+)
- MET2, Homoserine O-acetyltransferase (COG2021; EC 2.3.1.31): E2H98_RS18645 (WP_133587297.1, 363 aa), E2H98_RS18820 (WP_198325182.1, 391 aa)
  L-homoserine + acetyl-CoA = O-acetyl-L-homoserine + CoA
- MetE, Methionine synthase II (cobalamin-independent) (COG0620; EC 2.1.1.14): E2H98_RS18605 (WP_133587281.1, 763 aa)
  5-methyltetrahydropteroyltri-L-glutamate + L-homocysteine = tetrahydropteroyltri-L-glutamate + L-methionine
- MetH1, Methionine synthase I (cobalamin-dependent), methyltransferase domain (COG0646; EC 2.1.1.13): E2H98_RS18575 (WP_133587381.1, 1235 aa)
  (6S)-5-methyl-5,6,7,8-tetrahydrofolate + L-homocysteine = (6S)-5,6,7,8-tetrahydrofolate + L-methionine
- MetH2, Methionine synthase I, cobalamin-binding domain (COG1410; EC 2.1.1.13): E2H98_RS18575 (WP_133587381.1, 1235 aa)
  (6S)-5-methyl-5,6,7,8-tetrahydrofolate + L-homocysteine = (6S)-5,6,7,8-tetrahydrofolate + L-methionine
- MetK, S-adenosylmethionine synthetase (COG0192; EC 2.5.1.6): E2H98_RS11550 (WP_133591198.1, 401 aa)
  L-methionine + ATP + H2O = S-adenosyl-L-methionine + phosphate + diphosphate
Not found in this genome: MetA (COG1897), MET17 (COG2873), MetK2 (COG1812)
